Regulon: MELO3C008810 targets (part 1 of 2)
Species: Cucumis melo
Database: PlantRegMap
Method: promoter scan with the factor's binding motif, no further support

Genes with the motif in their promoter (2907):
MELO3C000008, MELO3C000013, MELO3C000026, MELO3C000038, MELO3C000041, MELO3C000042, MELO3C000052, MELO3C000055, MELO3C000058, MELO3C000068, MELO3C000072, MELO3C000075, MELO3C000078, MELO3C000080, MELO3C000084, MELO3C000085, MELO3C000089, MELO3C000092, MELO3C000094, MELO3C000095, MELO3C000112, MELO3C000122, MELO3C000138, MELO3C000169, MELO3C000172,
MELO3C000177, MELO3C000182, MELO3C000189, MELO3C000190, MELO3C000192, MELO3C000202, MELO3C000205, MELO3C000250, MELO3C000271, MELO3C000273, MELO3C000274, MELO3C000278, MELO3C000293, MELO3C000296, MELO3C000309, MELO3C000314, MELO3C000328, MELO3C000338, MELO3C000341, MELO3C000353, MELO3C000360, MELO3C000385, MELO3C000386, MELO3C000391, MELO3C000396,
MELO3C000413, MELO3C000418, MELO3C000422, MELO3C000426, MELO3C000430, MELO3C000432, MELO3C000434, MELO3C000435, MELO3C000436, MELO3C000437, MELO3C000439, MELO3C000458, MELO3C000472, MELO3C000481, MELO3C000485, MELO3C000486, MELO3C000495, MELO3C000496, MELO3C000503, MELO3C000521, MELO3C000532, MELO3C000542, MELO3C000547, MELO3C000549, MELO3C000553,
MELO3C000554, MELO3C000559, MELO3C000561, MELO3C000564, MELO3C000567, MELO3C000573, MELO3C000579, MELO3C000588, MELO3C000589, MELO3C000604, MELO3C000607, MELO3C000610, MELO3C000616, MELO3C000632, MELO3C000635, MELO3C000648, MELO3C000657, MELO3C000668, MELO3C000678, MELO3C000681, MELO3C000692, MELO3C000696, MELO3C000702, MELO3C000705, MELO3C000719,
MELO3C000720, MELO3C000727, MELO3C000750, MELO3C000752, MELO3C000758, MELO3C000775, MELO3C000782, MELO3C000783, MELO3C000785, MELO3C000786, MELO3C000802, MELO3C000819, MELO3C000820, MELO3C000826, MELO3C000834, MELO3C000837, MELO3C000841, MELO3C000845, MELO3C000852, MELO3C000853, MELO3C000858, MELO3C000861, MELO3C000863, MELO3C000864, MELO3C000870,
MELO3C000877, MELO3C000897, MELO3C000905, MELO3C000907, MELO3C000908, MELO3C000913, MELO3C000915, MELO3C000918, MELO3C000935, MELO3C000943, MELO3C000945, MELO3C000949, MELO3C000954, MELO3C000961, MELO3C000975, MELO3C000980, MELO3C000996, MELO3C000999, MELO3C001004, MELO3C001010, MELO3C001016, MELO3C001025, MELO3C001026, MELO3C001028, MELO3C001040,
MELO3C001041, MELO3C001042, MELO3C001045, MELO3C001048, MELO3C001049, MELO3C001050, MELO3C001054, MELO3C001064, MELO3C001070, MELO3C001073, MELO3C001074, MELO3C001077, MELO3C001080, MELO3C001086, MELO3C001095, MELO3C001098, MELO3C001099, MELO3C001100, MELO3C001107, MELO3C001108, MELO3C001109, MELO3C001116, MELO3C001117, MELO3C001118, MELO3C001120,
MELO3C001123, MELO3C001124, MELO3C001125, MELO3C001126, MELO3C001133, MELO3C001134, MELO3C001138, MELO3C001139, MELO3C001141, MELO3C001145, MELO3C001147, MELO3C001154, MELO3C001160, MELO3C001180, MELO3C001182, MELO3C001188, MELO3C001194, MELO3C001195, MELO3C001196, MELO3C001199, MELO3C001201, MELO3C001204, MELO3C001214, MELO3C001223, MELO3C001230,
MELO3C001234, MELO3C001236, MELO3C001240, MELO3C001244, MELO3C001248, MELO3C001249, MELO3C001265, MELO3C001267, MELO3C001269, MELO3C001271, MELO3C001274, MELO3C001278, MELO3C001283, MELO3C001284, MELO3C001290, MELO3C001297, MELO3C001301, MELO3C001302, MELO3C001303, MELO3C001316, MELO3C001318, MELO3C001321, MELO3C001322, MELO3C001325, MELO3C001350,
MELO3C001361, MELO3C001371, MELO3C001372, MELO3C001375, MELO3C001376, MELO3C001386, MELO3C001390, MELO3C001391, MELO3C001395, MELO3C001403, MELO3C001408, MELO3C001410, MELO3C001421, MELO3C001429, MELO3C001434, MELO3C001437, MELO3C001442, MELO3C001445, MELO3C001447, MELO3C001448, MELO3C001453, MELO3C001468, MELO3C001470, MELO3C001473, MELO3C001478,
MELO3C001479, MELO3C001481, MELO3C001482, MELO3C001483, MELO3C001486, MELO3C001492, MELO3C001495, MELO3C001509, MELO3C001516, MELO3C001519, MELO3C001521, MELO3C001522, MELO3C001527, MELO3C001532, MELO3C001535, MELO3C001537, MELO3C001539, MELO3C001542, MELO3C001543, MELO3C001546, MELO3C001553, MELO3C001565, MELO3C001569, MELO3C001570, MELO3C001572,
MELO3C001573, MELO3C001577, MELO3C001580, MELO3C001584, MELO3C001593, MELO3C001597, MELO3C001602, MELO3C001606, MELO3C001611, MELO3C001612, MELO3C001613, MELO3C001615, MELO3C001617, MELO3C001618, MELO3C001630, MELO3C001641, MELO3C001646, MELO3C001652, MELO3C001662, MELO3C001668, MELO3C001670, MELO3C001672, MELO3C001673, MELO3C001677, MELO3C001682,
MELO3C001685, MELO3C001695, MELO3C001697, MELO3C001707, MELO3C001708, MELO3C001710, MELO3C001725, MELO3C001730, MELO3C001732, MELO3C001733, MELO3C001739, MELO3C001740, MELO3C001741, MELO3C001748, MELO3C001754, MELO3C001755, MELO3C001758, MELO3C001763, MELO3C001764, MELO3C001765, MELO3C001776, MELO3C001778, MELO3C001784, MELO3C001789, MELO3C001796,
MELO3C001799, MELO3C001800, MELO3C001828, MELO3C001833, MELO3C001836, MELO3C001842, MELO3C001853, MELO3C001860, MELO3C001869, MELO3C001870, MELO3C001878, MELO3C001884, MELO3C001902, MELO3C001937, MELO3C001945, MELO3C001952, MELO3C001985, MELO3C001994, MELO3C002033, MELO3C002054, MELO3C002055, MELO3C002077, MELO3C002080, MELO3C002091, MELO3C002095,
MELO3C002098, MELO3C002102, MELO3C002120, MELO3C002130, MELO3C002133, MELO3C002150, MELO3C002160, MELO3C002181, MELO3C002199, MELO3C002206, MELO3C002212, MELO3C002226, MELO3C002228, MELO3C002245, MELO3C002250, MELO3C002253, MELO3C002273, MELO3C002276, MELO3C002304, MELO3C002322, MELO3C002326, MELO3C002332, MELO3C002333, MELO3C002341, MELO3C002353,
MELO3C002355, MELO3C002359, MELO3C002371, MELO3C002397, MELO3C002399, MELO3C002403, MELO3C002406, MELO3C002427, MELO3C002441, MELO3C002444, MELO3C002447, MELO3C002449, MELO3C002483, MELO3C002515, MELO3C002522, MELO3C002544, MELO3C002558, MELO3C002571, MELO3C002601, MELO3C002603, MELO3C002604, MELO3C002619, MELO3C002623, MELO3C002633, MELO3C002636,
MELO3C002639, MELO3C002641, MELO3C002654, MELO3C002675, MELO3C002699, MELO3C002711, MELO3C002718, MELO3C002726, MELO3C002734, MELO3C002739, MELO3C002757, MELO3C002758, MELO3C002761, MELO3C002773, MELO3C002782, MELO3C002800, MELO3C002809, MELO3C002821, MELO3C002827, MELO3C002831, MELO3C002834, MELO3C002862, MELO3C002869, MELO3C002875, MELO3C002932,
MELO3C002940, MELO3C002961, MELO3C002968, MELO3C002988, MELO3C003003, MELO3C003006, MELO3C003008, MELO3C003009, MELO3C003021, MELO3C003026, MELO3C003039, MELO3C003045, MELO3C003047, MELO3C003049, MELO3C003056, MELO3C003067, MELO3C003068, MELO3C003091, MELO3C003108, MELO3C003118, MELO3C003119, MELO3C003125, MELO3C003129, MELO3C003131, MELO3C003141,
MELO3C003166, MELO3C003168, MELO3C003172, MELO3C003177, MELO3C003181, MELO3C003184, MELO3C003191, MELO3C003212, MELO3C003214, MELO3C003216, MELO3C003239, MELO3C003242, MELO3C003244, MELO3C003251, MELO3C003254, MELO3C003255, MELO3C003260, MELO3C003282, MELO3C003300, MELO3C003303, MELO3C003310, MELO3C003327, MELO3C003329, MELO3C003341, MELO3C003344,
MELO3C003362, MELO3C003368, MELO3C003391, MELO3C003399, MELO3C003412, MELO3C003442, MELO3C003447, MELO3C003460, MELO3C003488, MELO3C003495, MELO3C003496, MELO3C003500, MELO3C003505, MELO3C003521, MELO3C003544, MELO3C003548, MELO3C003555, MELO3C003565, MELO3C003566, MELO3C003575, MELO3C003583, MELO3C003596, MELO3C003600, MELO3C003620, MELO3C003626,
MELO3C003651, MELO3C003652, MELO3C003660, MELO3C003677, MELO3C003681, MELO3C003685, MELO3C003686, MELO3C003705, MELO3C003717, MELO3C003726, MELO3C003727, MELO3C003731, MELO3C003734, MELO3C003741, MELO3C003746, MELO3C003755, MELO3C003764, MELO3C003766, MELO3C003777, MELO3C003779, MELO3C003794, MELO3C003815, MELO3C003818, MELO3C003821, MELO3C003828,
MELO3C003829, MELO3C003842, MELO3C003849, MELO3C003859, MELO3C003869, MELO3C003870, MELO3C003881, MELO3C003882, MELO3C003888, MELO3C003898, MELO3C003899, MELO3C003911, MELO3C003920, MELO3C003929, MELO3C003930, MELO3C003937, MELO3C003938, MELO3C003946, MELO3C003968, MELO3C003983, MELO3C003984, MELO3C003994, MELO3C004010, MELO3C004026, MELO3C004027,
MELO3C004031, MELO3C004034, MELO3C004035, MELO3C004036, MELO3C004050, MELO3C004051, MELO3C004052, MELO3C004064, MELO3C004066, MELO3C004078, MELO3C004083, MELO3C004094, MELO3C004095, MELO3C004112, MELO3C004113, MELO3C004130, MELO3C004147, MELO3C004150, MELO3C004165, MELO3C004175, MELO3C004215, MELO3C004251, MELO3C004254, MELO3C004264, MELO3C004265,
MELO3C004273, MELO3C004286, MELO3C004292, MELO3C004299, MELO3C004336, MELO3C004346, MELO3C004353, MELO3C004360, MELO3C004363, MELO3C004366, MELO3C004373, MELO3C004378, MELO3C004394, MELO3C004418, MELO3C004422, MELO3C004423, MELO3C004428, MELO3C004432, MELO3C004440, MELO3C004444, MELO3C004453, MELO3C004455, MELO3C004460, MELO3C004467, MELO3C004475,
MELO3C004480, MELO3C004481, MELO3C004483, MELO3C004505, MELO3C004517, MELO3C004518, MELO3C004528, MELO3C004542, MELO3C004549, MELO3C004558, MELO3C004570, MELO3C004581, MELO3C004587, MELO3C004588, MELO3C004591, MELO3C004600, MELO3C004621, MELO3C004622, MELO3C004624, MELO3C004634, MELO3C004663, MELO3C004681, MELO3C004691, MELO3C004696, MELO3C004697,
MELO3C004698, MELO3C004706, MELO3C004718, MELO3C004719, MELO3C004731, MELO3C004733, MELO3C004751, MELO3C004755, MELO3C004760, MELO3C004791, MELO3C004796, MELO3C004797, MELO3C004800, MELO3C004801, MELO3C004818, MELO3C004824, MELO3C004836, MELO3C004844, MELO3C004851, MELO3C004852, MELO3C004858, MELO3C004873, MELO3C004894, MELO3C004907, MELO3C004918,
MELO3C004929, MELO3C004935, MELO3C004938, MELO3C004951, MELO3C004972, MELO3C004977, MELO3C005012, MELO3C005013, MELO3C005030, MELO3C005042, MELO3C005049, MELO3C005064, MELO3C005069, MELO3C005090, MELO3C005094, MELO3C005111, MELO3C005113, MELO3C005128, MELO3C005140, MELO3C005150, MELO3C005174, MELO3C005176, MELO3C005185, MELO3C005199, MELO3C005200,
MELO3C005227, MELO3C005238, MELO3C005249, MELO3C005261, MELO3C005263, MELO3C005264, MELO3C005279, MELO3C005282, MELO3C005290, MELO3C005302, MELO3C005307, MELO3C005317, MELO3C005318, MELO3C005319, MELO3C005323, MELO3C005324, MELO3C005368, MELO3C005392, MELO3C005404, MELO3C005407, MELO3C005408, MELO3C005411, MELO3C005432, MELO3C005474, MELO3C005485,
MELO3C005486, MELO3C005487, MELO3C005490, MELO3C005491, MELO3C005502, MELO3C005514, MELO3C005526, MELO3C005529, MELO3C005552, MELO3C005559, MELO3C005566, MELO3C005573, MELO3C005584, MELO3C005599, MELO3C005600, MELO3C005609, MELO3C005617, MELO3C005618, MELO3C005631, MELO3C005649, MELO3C005654, MELO3C005659, MELO3C005665, MELO3C005671, MELO3C005675,
MELO3C005683, MELO3C005699, MELO3C005701, MELO3C005706, MELO3C005707, MELO3C005720, MELO3C005727, MELO3C005740, MELO3C005741, MELO3C005751, MELO3C005752, MELO3C005761, MELO3C005763, MELO3C005771, MELO3C005781, MELO3C005794, MELO3C005796, MELO3C005801, MELO3C005802, MELO3C005818, MELO3C005819, MELO3C005823, MELO3C005830, MELO3C005834, MELO3C005843,
MELO3C005844, MELO3C005845, MELO3C005860, MELO3C005861, MELO3C005876, MELO3C005879, MELO3C005881, MELO3C005882, MELO3C005910, MELO3C005919, MELO3C005948, MELO3C005955, MELO3C005956, MELO3C005965, MELO3C005967, MELO3C005977, MELO3C005990, MELO3C005991, MELO3C005997, MELO3C006008, MELO3C006009, MELO3C006012, MELO3C006017, MELO3C006024, MELO3C006025,
MELO3C006036, MELO3C006038, MELO3C006040, MELO3C006046, MELO3C006057, MELO3C006059, MELO3C006061, MELO3C006077, MELO3C006078, MELO3C006095, MELO3C006102, MELO3C006104, MELO3C006119, MELO3C006131, MELO3C006136, MELO3C006144, MELO3C006149, MELO3C006163, MELO3C006164, MELO3C006167, MELO3C006173, MELO3C006175, MELO3C006181, MELO3C006185, MELO3C006197,
MELO3C006201, MELO3C006206, MELO3C006229, MELO3C006233, MELO3C006234, MELO3C006237, MELO3C006242, MELO3C006272, MELO3C006282, MELO3C006287, MELO3C006288, MELO3C006308, MELO3C006311, MELO3C006325, MELO3C006331, MELO3C006338, MELO3C006340, MELO3C006346, MELO3C006357, MELO3C006363, MELO3C006364, MELO3C006374, MELO3C006399, MELO3C006400, MELO3C006408,
MELO3C006421, MELO3C006427, MELO3C006429, MELO3C006432, MELO3C006435, MELO3C006442, MELO3C006445, MELO3C006453, MELO3C006456, MELO3C006462, MELO3C006472, MELO3C006483, MELO3C006501, MELO3C006503, MELO3C006507, MELO3C006531, MELO3C006535, MELO3C006544, MELO3C006549, MELO3C006551, MELO3C006558, MELO3C006568, MELO3C006571, MELO3C006574, MELO3C006581,
MELO3C006588, MELO3C006597, MELO3C006599, MELO3C006611, MELO3C006616, MELO3C006628, MELO3C006629, MELO3C006631, MELO3C006632, MELO3C006636, MELO3C006637, MELO3C006638, MELO3C006649, MELO3C006650, MELO3C006651, MELO3C006653, MELO3C006654, MELO3C006663, MELO3C006677, MELO3C006723, MELO3C006728, MELO3C006743, MELO3C006756, MELO3C006757, MELO3C006765,
MELO3C006771, MELO3C006772, MELO3C006787, MELO3C006796, MELO3C006808, MELO3C006829, MELO3C006840, MELO3C006843, MELO3C006884, MELO3C006895, MELO3C006901, MELO3C006909, MELO3C006915, MELO3C006920, MELO3C006926, MELO3C006943, MELO3C006947, MELO3C006952, MELO3C006961, MELO3C006967, MELO3C006984, MELO3C006989, MELO3C006999, MELO3C007004, MELO3C007014,
MELO3C007024, MELO3C007028, MELO3C007032, MELO3C007034, MELO3C007046, MELO3C007047, MELO3C007055, MELO3C007056, MELO3C007066, MELO3C007073, MELO3C007092, MELO3C007106, MELO3C007108, MELO3C007120, MELO3C007129, MELO3C007138, MELO3C007139, MELO3C007144, MELO3C007145, MELO3C007164, MELO3C007173, MELO3C007191, MELO3C007275, MELO3C007278, MELO3C007279,
MELO3C007290, MELO3C007307, MELO3C007313, MELO3C007347, MELO3C007370, MELO3C007379, MELO3C007382, MELO3C007394, MELO3C007416, MELO3C007424, MELO3C007428, MELO3C007430, MELO3C007431, MELO3C007450, MELO3C007454, MELO3C007486, MELO3C007491, MELO3C007492, MELO3C007505, MELO3C007542, MELO3C007551, MELO3C007555, MELO3C007566, MELO3C007570, MELO3C007579,
MELO3C007587, MELO3C007594, MELO3C007597, MELO3C007601, MELO3C007610, MELO3C007611, MELO3C007615, MELO3C007619, MELO3C007635, MELO3C007650, MELO3C007652, MELO3C007655, MELO3C007658, MELO3C007677, MELO3C007704, MELO3C007708, MELO3C007719, MELO3C007726, MELO3C007730, MELO3C007741, MELO3C007761, MELO3C007763, MELO3C007764, MELO3C007782, MELO3C007809,
MELO3C007819, MELO3C007821, MELO3C007823, MELO3C007855, MELO3C007857, MELO3C007858, MELO3C007859, MELO3C007860, MELO3C007877, MELO3C007879, MELO3C007880, MELO3C007888, MELO3C007906, MELO3C007916, MELO3C007923, MELO3C007933, MELO3C007936, MELO3C007937, MELO3C007957, MELO3C007983, MELO3C007990, MELO3C007992, MELO3C007994, MELO3C008000, MELO3C008012,
MELO3C008020, MELO3C008033, MELO3C008040, MELO3C008075, MELO3C008089, MELO3C008112, MELO3C008116, MELO3C008133, MELO3C008156, MELO3C008168, MELO3C008177, MELO3C008182, MELO3C008185, MELO3C008186, MELO3C008212, MELO3C008218, MELO3C008235, MELO3C008237, MELO3C008246, MELO3C008248, MELO3C008251, MELO3C008257, MELO3C008258, MELO3C008267, MELO3C008270,
MELO3C008271, MELO3C008281, MELO3C008289, MELO3C008319, MELO3C008321, MELO3C008322, MELO3C008324, MELO3C008348, MELO3C008360, MELO3C008365, MELO3C008372, MELO3C008375, MELO3C008380, MELO3C008382, MELO3C008383, MELO3C008384, MELO3C008390, MELO3C008391, MELO3C008395, MELO3C008426, MELO3C008430, MELO3C008432, MELO3C008441, MELO3C008504, MELO3C008508,
MELO3C008531, MELO3C008536, MELO3C008540, MELO3C008542, MELO3C008545, MELO3C008546, MELO3C008552, MELO3C008566, MELO3C008570, MELO3C008578, MELO3C008586, MELO3C008588, MELO3C008597, MELO3C008601, MELO3C008602, MELO3C008634, MELO3C008635, MELO3C008636, MELO3C008645, MELO3C008648, MELO3C008654, MELO3C008667, MELO3C008669, MELO3C008676, MELO3C008677,
MELO3C008693, MELO3C008713, MELO3C008719, MELO3C008726, MELO3C008769, MELO3C008773, MELO3C008777, MELO3C008791, MELO3C008805, MELO3C008811, MELO3C008853, MELO3C008855, MELO3C008857, MELO3C008870, MELO3C008891, MELO3C008906, MELO3C008907, MELO3C008938, MELO3C008941, MELO3C008955, MELO3C008980, MELO3C008995, MELO3C009004, MELO3C009009, MELO3C009018,
MELO3C009023, MELO3C009038, MELO3C009042, MELO3C009060, MELO3C009073, MELO3C009085, MELO3C009087, MELO3C009089, MELO3C009097, MELO3C009114, MELO3C009120, MELO3C009126, MELO3C009130, MELO3C009136, MELO3C009137, MELO3C009162, MELO3C009166, MELO3C009178, MELO3C009195, MELO3C009199, MELO3C009225, MELO3C009231, MELO3C009242, MELO3C009261, MELO3C009271,
MELO3C009272, MELO3C009274, MELO3C009277, MELO3C009288, MELO3C009293, MELO3C009299, MELO3C009303, MELO3C009306, MELO3C009311, MELO3C009312, MELO3C009325, MELO3C009337, MELO3C009340, MELO3C009348, MELO3C009355, MELO3C009361, MELO3C009367, MELO3C009369, MELO3C009371, MELO3C009373, MELO3C009377, MELO3C009378, MELO3C009390, MELO3C009405, MELO3C009418,
MELO3C009425, MELO3C009441, MELO3C009442, MELO3C009451, MELO3C009456, MELO3C009460, MELO3C009471, MELO3C009477, MELO3C009488, MELO3C009492, MELO3C009509, MELO3C009515, MELO3C009518, MELO3C009530, MELO3C009532, MELO3C009554, MELO3C009565, MELO3C009567, MELO3C009569, MELO3C009574, MELO3C009601, MELO3C009608, MELO3C009612, MELO3C009618, MELO3C009631,
MELO3C009645, MELO3C009662, MELO3C009682, MELO3C009689, MELO3C009696, MELO3C009714, MELO3C009735, MELO3C009747, MELO3C009766, MELO3C009768, MELO3C009784, MELO3C009795, MELO3C009807, MELO3C009808, MELO3C009833, MELO3C009841, MELO3C009849, MELO3C009854, MELO3C009872, MELO3C009881, MELO3C009896, MELO3C009910, MELO3C009913, MELO3C009917, MELO3C009939,
MELO3C009945, MELO3C009946, MELO3C009957, MELO3C009958, MELO3C009959, MELO3C009982, MELO3C009990, MELO3C010023, MELO3C010024, MELO3C010049, MELO3C010050, MELO3C010065, MELO3C010074, MELO3C010087, MELO3C010089, MELO3C010131, MELO3C010135, MELO3C010154, MELO3C010155, MELO3C010172, MELO3C010186, MELO3C010195, MELO3C010200, MELO3C010201, MELO3C010212,
MELO3C010230, MELO3C010247, MELO3C010249, MELO3C010250, MELO3C010259, MELO3C010265, MELO3C010271, MELO3C010278, MELO3C010296, MELO3C010306, MELO3C010328, MELO3C010347, MELO3C010382, MELO3C010388, MELO3C010394, MELO3C010407, MELO3C010433, MELO3C010451, MELO3C010455, MELO3C010484, MELO3C010487, MELO3C010500, MELO3C010501, MELO3C010503, MELO3C010512,
MELO3C010522, MELO3C010523, MELO3C010528, MELO3C010548, MELO3C010550, MELO3C010559, MELO3C010563, MELO3C010573, MELO3C010576, MELO3C010577, MELO3C010586, MELO3C010592, MELO3C010594, MELO3C010602, MELO3C010623, MELO3C010629, MELO3C010630, MELO3C010632, MELO3C010633, MELO3C010636, MELO3C010637, MELO3C010644, MELO3C010656, MELO3C010657, MELO3C010658,
MELO3C010679, MELO3C010681, MELO3C010688, MELO3C010689, MELO3C010703, MELO3C010704, MELO3C010739, MELO3C010740, MELO3C010741, MELO3C010781, MELO3C010791, MELO3C010803, MELO3C010807, MELO3C010812, MELO3C010813, MELO3C010819, MELO3C010838, MELO3C010862, MELO3C010893, MELO3C010900, MELO3C010903, MELO3C010908, MELO3C010911, MELO3C010915, MELO3C010921,
MELO3C010929, MELO3C010932, MELO3C010934, MELO3C010944, MELO3C010948, MELO3C010953, MELO3C010957, MELO3C010965, MELO3C010970, MELO3C010971, MELO3C010994, MELO3C011004, MELO3C011007, MELO3C011012, MELO3C011020, MELO3C011029, MELO3C011032, MELO3C011033, MELO3C011040, MELO3C011045, MELO3C011053, MELO3C011071, MELO3C011078, MELO3C011083, MELO3C011085,
MELO3C011092, MELO3C011100, MELO3C011102, MELO3C011104, MELO3C011106, MELO3C011115, MELO3C011120, MELO3C011124, MELO3C011130, MELO3C011133, MELO3C011140, MELO3C011145, MELO3C011174, MELO3C011175, MELO3C011176, MELO3C011202, MELO3C011207, MELO3C011212, MELO3C011224, MELO3C011232, MELO3C011233, MELO3C011235, MELO3C011238, MELO3C011249, MELO3C011253,
MELO3C011275, MELO3C011279, MELO3C011290, MELO3C011322, MELO3C011325, MELO3C011346, MELO3C011354, MELO3C011357, MELO3C011361, MELO3C011366, MELO3C011390, MELO3C011394, MELO3C011396, MELO3C011397, MELO3C011420, MELO3C011427, MELO3C011429, MELO3C011430, MELO3C011432, MELO3C011441, MELO3C011448, MELO3C011465, MELO3C011466, MELO3C011497, MELO3C011499,
MELO3C011500, MELO3C011501, MELO3C011515, MELO3C011539, MELO3C011541, MELO3C011579, MELO3C011584, MELO3C011592, MELO3C011603, MELO3C011656, MELO3C011661, MELO3C011663, MELO3C011680, MELO3C011694, MELO3C011696, MELO3C011701, MELO3C011718, MELO3C011730, MELO3C011732, MELO3C011736, MELO3C011742, MELO3C011743, MELO3C011748, MELO3C011760, MELO3C011762,
MELO3C011764, MELO3C011788, MELO3C011792, MELO3C011799, MELO3C011807, MELO3C011813, MELO3C011819, MELO3C011822, MELO3C011835, MELO3C011842, MELO3C011844, MELO3C011854, MELO3C011855, MELO3C011861, MELO3C011863, MELO3C011871, MELO3C011873, MELO3C011885, MELO3C011889, MELO3C011913, MELO3C011916, MELO3C011921, MELO3C011922, MELO3C011935, MELO3C011945,
MELO3C011958, MELO3C011962, MELO3C011964, MELO3C011968, MELO3C011980, MELO3C011984, MELO3C012000, MELO3C012013, MELO3C012023, MELO3C012024, MELO3C012039, MELO3C012048, MELO3C012052, MELO3C012078, MELO3C012083, MELO3C012087, MELO3C012088, MELO3C012102, MELO3C012120, MELO3C012130, MELO3C012132, MELO3C012139, MELO3C012156, MELO3C012162, MELO3C012175,
MELO3C012180, MELO3C012182, MELO3C012188, MELO3C012191, MELO3C012210, MELO3C012227, MELO3C012253, MELO3C012255, MELO3C012261, MELO3C012265, MELO3C012277, MELO3C012279, MELO3C012282, MELO3C012293, MELO3C012295, MELO3C012296, MELO3C012311, MELO3C012313, MELO3C012314, MELO3C012321, MELO3C012325, MELO3C012329, MELO3C012336, MELO3C012342, MELO3C012380
